Carbon fixation in photosynthetic organisms - Brevundimonas intermedia
KEGG pathway bir00710
Organism: Brevundimonas intermedia (Prokaryotes > Bacteria > Alphaproteobacteria > Brevundimonas)
Projected from a reference pathway through KEGG orthologs, so not all of it need apply to this organism.
Only part of this genome's gene assignments is listed here.
Class: Metabolism > Energy metabolism

CAM (Crassulacean acid metabolism), light (module M00169, complete in this genome):
1. (S)-Malate <=> Pyruvate + CO2. (S)-Malate + NADP+ <=> Pyruvate + CO2 + NADPH + H+ (R00216, EC 1.1.1.40). Catalysed by malate dehydrogenase (oxaloacetate-decarboxylating)(NADP+): ACETKC_16770.
2. Pyruvate => Phosphoenolpyruvate. ATP + Pyruvate + Orthophosphate <=> AMP + Phosphoenolpyruvate + Diphosphate (R00206, EC 2.7.9.1). Catalysed by pyruvate, orthophosphate dikinase: ppdK (ACETKC_04530).

Reductive pentose phosphate cycle (Calvin cycle) (module M00165, partly present):
1. CO2 + D-Ribulose 1,5-bisphosphate => 3-Phospho-D-glycerate. Reaction R00024.
2. 3-Phospho-D-glycerate => 3-Phospho-D-glyceroyl phosphate. ATP + 3-Phospho-D-glycerate <=> ADP + 3-Phospho-D-glyceroyl phosphate (R01512, EC 2.7.2.3). Catalysed by phosphoglycerate kinase: pgk (ACETKC_03340).
3. 3-Phospho-D-glyceroyl phosphate => D-Glyceraldehyde 3-phosphate. D-Glyceraldehyde 3-phosphate + Orthophosphate + NAD+ <=> 3-Phospho-D-glyceroyl phosphate + NADH + H+ (R01061, EC 1.2.1.12). Catalysed by glyceraldehyde 3-phosphate dehydrogenase (phosphorylating): gap (ACETKC_03345).
4. D-Glyceraldehyde 3-phosphate <=> Glycerone phosphate (R01015, EC 5.3.1.1). Catalysed by triosephosphate isomerase (TIM): tpiA (ACETKC_09665).
5. D-Glyceraldehyde 3-phosphate + Glycerone phosphate => D-Fructose 1,6-bisphosphate. D-Fructose 1,6-bisphosphate <=> Glycerone phosphate + D-Glyceraldehyde 3-phosphate (R01068, EC 4.1.2.13). Catalysed by fructose-bisphosphate aldolase, class II: fba (ACETKC_03335).
6. D-Fructose 1,6-bisphosphate => D-Fructose 6-phosphate. Reaction R00762.
7. D-Fructose 6-phosphate + D-Glyceraldehyde 3-phosphate <=> D-Erythrose 4-phosphate + D-Xylulose 5-phosphate (R01067, EC 2.2.1.1). Catalysed by transketolase: tkt (ACETKC_04070).
8. D-Erythrose 4-phosphate + Glycerone phosphate => Sedoheptulose 1,7-bisphosphate. Sedoheptulose 1,7-bisphosphate <=> Glycerone phosphate + D-Erythrose 4-phosphate (R01829, EC 4.1.2.13). Catalysed by fructose-bisphosphate aldolase, class II: fba.
9. From the product of step 7: D-Erythrose 4-phosphate + D-Fructose 6-phosphate => Sedoheptulose 7-phosphate + D-Glyceraldehyde 3-phosphate. Sedoheptulose 7-phosphate + D-Glyceraldehyde 3-phosphate <=> D-Erythrose 4-phosphate + D-Fructose 6-phosphate (R08575, EC 2.2.1.2). Catalysed by transaldolase: fsa (ACETKC_17505).
10. From the product of step 8: Sedoheptulose 1,7-bisphosphate => Sedoheptulose 7-phosphate. Reaction R01845.
11. Sedoheptulose 7-phosphate + D-Glyceraldehyde 3-phosphate <=> D-Ribose 5-phosphate + D-Xylulose 5-phosphate (R01641, EC 2.2.1.1). Catalysed by transketolase: tkt.
12. D-Ribose 5-phosphate <=> D-Ribulose 5-phosphate (R01056, EC 5.3.1.6). Catalysed by ribose 5-phosphate isomerase A: rpiA (ACETKC_08360).
13. From the product of step 11: D-Xylulose 5-phosphate => D-Ribulose 5-phosphate. D-Ribulose 5-phosphate <=> D-Xylulose 5-phosphate (R01529, EC 5.1.3.1). Catalysed by ribulose-phosphate 3-epimerase: rpe (ACETKC_16905).
14. D-Ribulose 5-phosphate => D-Ribulose 1,5-bisphosphate. Reaction R01523.

Further reactions:
  Phosphoenolpyruvate => Oxaloacetate. Orthophosphate + Oxaloacetate <=> H2O + Phosphoenolpyruvate + CO2 (R00345, EC 4.1.1.31). Catalysed by phosphoenolpyruvate carboxylase: ppc (ACETKC_15640).

Modules complete in this genome:
  CAM (Crassulacean acid metabolism), light (M00169)
